# Riboflavin metabolism - Kocuria varians
KEGG pathway kvr00740
Organism: Kocuria varians (Prokaryotes > Bacteria > Actinomycetota > Kocuria)
Genes are placed on KEGG's reference pathway by orthology. The organism may not use every step.
Class: Metabolism > Metabolism of cofactors and vitamins

Reactions
  GTP => 2,5-Diamino-6-(5-phospho-D-ribosylamino)pyrimidin-4(3H)-one. GTP + 4 H2O <=> Formate + 2,5-Diamino-6-(5-phospho-D-ribosylamino)pyrimidin-4(3H)-one + 2 Orthophosphate (R00425, EC 3.5.4.25). Catalysed by GTP cyclohydrolase II: ribBA_1 (CIB50_0001961).
  2,5-Diamino-6-(5-phospho-D-ribosylamino)pyrimidin-4(3H)-one => 5-Amino-6-(5'-phosphoribosylamino)uracil. 2,5-Diamino-6-(5-phospho-D-ribosylamino)pyrimidin-4(3H)-one + H2O <=> 5-Amino-6-(5'-phosphoribosylamino)uracil + Ammonia (R03459, EC 3.5.4.26). Catalysed by diaminohydroxyphosphoribosylaminopyrimidine deaminase / 5-amino-6-(5-phosphoribosylamino)uracil reductase: ribD (CIB50_0001963).
  5-Amino-6-(5'-phosphoribosylamino)uracil => 5-Amino-6-(5'-phospho-D-ribitylamino)uracil. 5-Amino-6-(5'-phospho-D-ribitylamino)uracil + NADP+ <=> 5-Amino-6-(5'-phosphoribosylamino)uracil + NADPH + H+ (R03458, EC 1.1.1.193). Catalysed by diaminohydroxyphosphoribosylaminopyrimidine deaminase / 5-amino-6-(5-phosphoribosylamino)uracil reductase: ribD.
  D-Ribulose 5-phosphate => L-3,4-Dihydroxybutan-2-one 4-phosphate. D-Ribulose 5-phosphate <=> L-3,4-Dihydroxybutan-2-one 4-phosphate + Formate (R07281, EC 4.1.99.12). Catalysed by 3,4-dihydroxy 2-butanone 4-phosphate synthase: ribBA_2 (CIB50_0001962).
  5-Amino-6-(1-D-ribitylamino)uracil + L-3,4-Dihydroxybutan-2-one 4-phosphate => 6,7-Dimethyl-8-(D-ribityl)lumazine. 5-Amino-6-(1-D-ribitylamino)uracil + L-3,4-Dihydroxybutan-2-one 4-phosphate <=> 6,7-Dimethyl-8-(D-ribityl)lumazine + 2 H2O + Orthophosphate (R04457, EC 2.5.1.78). Catalysed by 6,7-dimethyl-8-ribityllumazine synthase: ribH (CIB50_0001960).
  Riboflavin => FMN. ATP + Riboflavin <=> ADP + FMN (R00549, EC 2.7.1.26). Catalysed by riboflavin kinase / FMN adenylyltransferase: ribF (CIB50_0001498).
  FMN => FAD. ATP + FMN <=> Diphosphate + FAD (R00161, EC 2.7.7.2). Catalysed by riboflavin kinase / FMN adenylyltransferase: ribF.
  FMN => Reduced FMN. Reduced FMN + NADP+ <=> FMN + NADPH + H+ (R05706, EC 1.5.1.38). Catalysed by FMN reductase: msuE (CIB50_0000929).
